1,2-propanediol degradation in Streptococcus australis ATCC 700641

Class: Polyol metabolism. Proteins placed by automatic annotation (unreviewed entries).

Member: phosphate propanoyltransferase (EC 2.3.1.222). Genes: pduL (HMPREF9421_1290, E7SAS3)
  propanoyl-CoA + phosphate = propanoyl phosphate + CoA [RHEA:28046]
